UDP-galactose biosynthesis (salvage pathway from galactose using UDP-glucose)

Organism: Setaria italica
Source: SetariaCyc table of 20230103 (computationally predicted pathway/genome database)

Steps:
1. β-D-galactopyranose => α-D-galactopyranose (EC 5.1.3.3; ALDOSE1EPIM-RXN)
   no enzyme is linked to this step in the database
2. α-D-galactopyranose + ATP => H+ + α-D-galactose 1-phosphate + ADP (EC 2.7.1.6; GALACTOKIN-RXN)
   enzyme: galactokinase, encoded by Seita.9G023300
3. α-D-glucopyranose 1-phosphate + UTP + H+ <=> UDP-α-D-glucose + diphosphate (EC 2.7.7.64, 2.7.7.9; GLUC1PURIDYLTRANS-RXN)
   enzyme: UTP—glucose-1-phosphate uridylyltransferase, encoded by Seita.1G112800, Seita.3G210000, Seita.2G301600, Seita.4G242100, Seita.7G313500
   enzyme: UTP-monosaccharide-1-phosphate uridylyltransferase, encoded by Seita.3G168600
4. UDP-α-D-glucose + α-D-galactose 1-phosphate => UDP-α-D-galactose + α-D-glucopyranose 1-phosphate (EC 2.7.7.12; GALACTURIDYLYLTRANS-RXN)
   no enzyme is linked to this step in the database
   follows step 5, 2
5. UDP-α-D-galactose <=> UDP-α-D-glucose (EC 5.1.3.2; UDPGLUCEPIM-RXN)
   enzyme: UDP-glucose 4-epimerase, encoded by Seita.6G130900, Seita.3G119400, Seita.2G176100, Seita.2G282600

Genes (11): Seita.9G023300, Seita.1G112800, Seita.3G210000, Seita.2G301600, Seita.3G168600, Seita.4G242100, Seita.7G313500, Seita.6G130900, Seita.3G119400, Seita.2G176100, Seita.2G282600

Identifier: GALACTMETAB-PWY
Synonyms: Leloir pathway
Pathway class: Galactose Degradation; Sugar Nucleotide Biosynthesis
Linked pathways: β-D-galactopyranose -> H+ [out] + D-galactopyranose [out] <=> H+ [in] + D-galactopyranose [in] -> lactose degradation III
Evidence in the reference record: experimental
References: PMID 19887636, 24363806, 8647345

Summary (from the reference record of this pathway):
General Information: The biological interconversion of galactose and glucose takes place only by way of the Leloir pathway (this pathway) and requires the three enzymes galactokinase, galactose-1-phosphate uridylyltransferase, and UDP-galactose 4-epimerase. The only biological importance of these enzymes appears to be to provide for the interconversion of galactosyl and glucosyl groups. Galactose mutarotase also participates by producing the galactokinase substrate α-D-galactose from its β:-anomer [PMID 8647345]. The cycle requires an initial amount of UDP-D-glucose, which is produced by UTP-glucose-1-phosphate uridylyltransferase (EC 2.7.7.9).
